Organism: Rattus norvegicus (translated from human by orthology)

Regulation collected from pathway and interaction resources:
- A0A8I6A2T9 activates [this gene product] [PhosphoSite, SIGNOR, dbPTM, iPTMnet, phosphoELM; PMID 15831477, 18048340]
- A6J4J4 acts on [this gene product] [SPIKE; PMID 17525332]
- Atr acts on [this gene product] [SPIKE; PMID 18077418]
- Cul3 inhibits [this gene product] [SIGNOR; PMID 18680552]
- Binding partners, no direction known: Gan [HPRD, Lit-BM-17, SPIKE; PMID 16303566, 17145710]; Tuba4a [HPRD, SPIKE; PMID 9265649, 16713569]; Usp7 [HPRD, Lit-BM-17, SPIKE; PMID 16713569]

Target: A0JMZ5
Identifier: A0JMZ5